sdc2
Organism: Xenopus tropicalis

Receptors in cell-cell communication lists:
1. adgra2: listed by ConnectomeDB2025; inferred from the human pair; PMID 30477585
2. ptprh: listed by ConnectomeDB2025; inferred from the human pair; PMID 21813734